MapMan bin: Cell wall organisation > cell wall proteins > hydroxyproline-rich glycoprotein activities > arabinogalactan-protein activities > arabinogalactan protein glycosylation > hydroxyproline O-galactosyltransferase (GALT)
Species: Ceratophyllum demersum
Database: MapMan bin assignment (PLAZA 5.0)
Identifier: 21.4.1.1.5.1
Parent bin: Cell wall organisation > cell wall proteins > hydroxyproline-rich glycoprotein activities > arabinogalactan-protein activities > arabinogalactan protein glycosylation

Genes assigned to this bin (4):
CDE02G4173 CDE05G1311 CDE05G2527 CDE06G2186
